Organism: Secale cereale
Source: MapMan bin assignment (PLAZA 5.0)

Protein kinase (3):
GWHGASIY013604, GWHGASIY015518, GWHGASIY025791

Protein kinase (5):
GWHGASIY009140, GWHGASIY032007, GWHGASIY041194, GWHGASIY039233, GWHGASIY010257

Kinase inhibitor (2):
GWHGASIY019797, GWHGASIY029480

Signalling protein kinase (10):
GWHGASIY012042, GWHGASIY029522, GWHGASIY043242, GWHGASIY041218, GWHGASIY002365, GWHGASIY029433, GWHGASIY043694, GWHGASIY002509, GWHGASIY039624, GWHGASIY042953

MapMan bin: Phytohormone action > brassinosteroid > perception and signal transduction > receptor complex
Identifier: 11.3.2.1
Parent bin: Phytohormone action > brassinosteroid > perception and signal transduction
Child terms with annotated genes: Phytohormone action > brassinosteroid > perception and signal transduction > receptor complex > receptor protein kinase (BRI/BRL) (3); Phytohormone action > brassinosteroid > perception and signal transduction > receptor complex > co-receptor protein kinase (BAK/SERK) (5); Phytohormone action > brassinosteroid > perception and signal transduction > receptor complex > receptor kinase inhibitor (BKI) (2); Phytohormone action > brassinosteroid > perception and signal transduction > receptor complex > signalling protein kinase (BSK) (10)
